TRNA-queuosine biosynthesis in Paraburkholderia acidisoli

Class: tRNA modification. Proteins placed by automatic annotation (unreviewed entries).

Member: preQ1 synthase (EC 1.7.1.13). Genes: queF (FAZ98_11750, A0A7Z2JF32)
  7-aminomethyl-7-carbaguanine + 2 NADP(+) = 7-cyano-7-carbaguanine + 2 NADPH + 3 H(+) [RHEA:13409]
Member: tRNA-guanosine(34) preQ1 transglycosylase (EC 2.4.2.29). Genes: tgt (FAZ98_02165, A0A7Z2JDI7)
  7-aminomethyl-7-carbaguanine + guanosine(34) in tRNA = 7-aminomethyl-7-carbaguanosine(34) in tRNA + guanine [RHEA:24104]
Member: S-adenosylmethionine:tRNA ribosyltransferase-isomerase (EC 2.4.99.17). Genes: queA (FAZ98_02170, A0A7Z2JD02)
  7-aminomethyl-7-carbaguanosine(34) in tRNA + S-adenosyl-L-methionine = epoxyqueuosine(34) in tRNA + adenine + L-methionine + 2 H(+) [RHEA:32155]
Member: epoxyqueuosine reductase (EC 1.17.99.6). Genes: queG (FAZ98_02635, A0A7Z2GJ99)
  epoxyqueuosine(34) in tRNA + AH2 = queuosine(34) in tRNA + A + H2O [RHEA:32159]
